# Nutrient uptake > nitrogen assimilation > nitrate uptake system > nitrate-CPK-NLP signalling network

Organism: Ceratophyllum demersum
Source: MapMan bin assignment (PLAZA 5.0)

Nutrient uptake > nitrogen assimilation > nitrate uptake system > nitrate-CPK-NLP signalling network > nitrate response regulator kinase (CPK10/30) (1):
- CDE06G2445

Nutrient uptake > nitrogen assimilation > nitrate uptake system > nitrate-CPK-NLP signalling network > transcription factor (NLP6/7) (1):
CDE03G0045

Identifier: 25.1.2.4
Parent bin: Nutrient uptake > nitrogen assimilation > nitrate uptake system
Child terms with annotated genes: Nutrient uptake > nitrogen assimilation > nitrate uptake system > nitrate-CPK-NLP signalling network > nitrate response regulator kinase (CPK10/30) (1); Nutrient uptake > nitrogen assimilation > nitrate uptake system > nitrate-CPK-NLP signalling network > transcription factor (NLP6/7) (1)
